Reactions with no subsystem in Arcobacter cibarius LMG 21996
Subsystem of EMBL GEMs Arcobacter cibarius LMG 21996, a genome-scale metabolic model of Arcobacter cibarius LMG 21996. It holds 12 reactions and 7 genes.

1. Arsenate reductase (thioredoxin) (ASR2), EC 1.20.4.4
   Arsenate + Reduced thioredoxin => Arsenite + H2O + Oxidized thioredoxin  (cytosol)
   Genes: WP_024774520.1

2. Cystathionine b synthase (CYSTS_2)
   L-Homocysteine + L-Serine => H2O + L Cystathionine  (cytosol)

3. Cystathionine g lyase (CYSTGL_1)
   H2O + L Cystathionine => 2-Oxobutanoate + L-Cysteine + Ammonium  (cytosol)
   Genes: WP_024774753.1

4. SCYSSL (SCYSSL_1)
   2 Reduced glutathione + S-Sulfo-L-cysteine <=> L-Cysteine + Oxidized glutathione + H+ + Sulfite  (cytosol)

5. Biomass reaction (Growth)
   0.000215957 10-Formyltetrahydrofolate + 0.497466 L-Alanine + 0.000215957 S-Adenosyl-L-methionine + 0.286451 L-Arginine + 0.233442 L-Asparagine + 0.233442 L-Aspartate + 52.4155 ATP + 0.00504062 Calcium + 0.00504062 Chloride + 0.000557809 CoA + 9.68419e-05 Co2+ + 0.129292 CTP + 0.000686609 Cu2+ + 0.0886878 L-Cysteine + 0.0253397 DATP + 0.0261638 DCTP + 0.0261638 DGTP + 0.0253397 DTTP + 0.000215957 FAD + 0.00650293 Fe2+ + 0.00756142 Fe3+ + 0.254849 L-Glutamine + 0.254849 L-Glutamate + 0.59329 Glycine + 0.208303 GTP + 47.0666 H2O + 0.0917461 L-Histidine + 0.281354 L-Isoleucine + 0.189029 Potassium + 0.436303 L-Leucine + 0.332324 L-Lysine + 0.148832 L-Methionine + 0.00840103 Magnesium + 0.000215957 5,10-Methylenetetrahydrofolate + 0.000669178 Mn2+ + 9.68419e-05 Menaquinol 8 + 0.00177318 NAD+ + 0.000432883 NADP+ + 0.179414 L-Phenylalanine + 0.214074 L-Proline + 0.000215957 Pyridoxal 5'-phosphate + 0.000215957 Riboflavin + 0.208977 L-Serine + 0.004201 Sulfate + 0.000215957 5,6,7,8-Tetrahydrofolate + 0.000215957 Thiamine diphosphate + 0.245675 L-Threonine + 0.0550478 L-Tryptophan + 0.133541 L-Tyrosine + 0.0968419 Undecaprenyl-diphospho-N-acetylmuramoyl-(N-acetylglucosamine)-L-ala-D-glu-meso-2,6-diaminopimeloyl-D-ala-D-ala + 0.139553 UTP + 0.409798 L-Valine + 0.000330231 Zinc => 52.2462 ADP + 52.2462 H+ + 52.242 Phosphate + 0.749462 Diphosphate  (cytosol)

6. Sulfite reductase (ferredoxin dependent) (SULR3_1)
   8 H+ + Sulfite + 3 Ferredoxin (reduced form 4:2) => 3 H2O + Hydrogen sulfide + 3 Ferredoxin (oxidized form 4:2)  (cytosol)

7. Glutathione peroxidase (GTHPe_1)
   Oxidized glutathione + 2 H2O <=> 2 Reduced glutathione + Hydrogen peroxide  (extracellular space)
   Genes: WP_024774775.1

8. 2-hydroxyhepta-2,4-diene-1,7-dioate isomerase (HHDDI_1)
   2-Hydroxyhepta-2-4-dienedioate <=> 2-Oxohept-3-ene-1,7-dioate  (cytosol)

9. IMP cyclohydrolase (ICH), EC 3.5.4.10
   5-Formamido-1-(5-phospho-D-ribosyl)imidazole-4-carboxamide => H2O + IMP  (cytosol)
   Genes: WP_024775866.1

10. KDOCT, EC 2.7.7.38
   CTP + 3-Deoxy-D-manno-2-octulosonate => CMP-3-deoxy-D-manno-octulosonate + Diphosphate  (cytosol)
   Genes: WP_024775073.1

11. OP4ENH3, EC 4.2.1.80
   H2O + 2-Oxopent-4-enoate => 4-Hydroxy-2-oxopentanoate  (cytosol)
   Genes: WP_024774214.1

12. HOPNTAL3, EC 4.1.3.39
   4-Hydroxy-2-oxopentanoate => Acetaldehyde + Pyruvate  (cytosol)
   Genes: WP_024774212.1